phytochelatins biosynthesis

Organism: Medicago truncatula
Source: MtruncatulaCyc table of 20230103 (computationally predicted pathway/genome database)

Identifier: PWY-6745
Synonyms: biosynthesis of heavy metal-binding ligands
Pathway class: Detoxification
Evidence in the reference record: computational

Summary (from the reference record of this pathway):
Phytochelatins are oligomers of glutathione that function as metal chelators and are vital for heavy metal detoxification by organisms [PMID 19224399]. They are widely distributed among living organisms including fungi, algae, nematodes and higher plants. Phytochelatins are formed by the action of the enzyme phytochelatin synthase [PMID 21369921]. The enzyme mechanism has been studied in detail and it appears that the substrate is glutathione molecules with blocked thiol groups. Increase in the amount of heavy metals leads to glutathione being blocked, which in turn results in increased phytochelatin synthase activity in the cells [PMID 19067014, 19017114]. In higher plants the phytochelatins are transported to the vacuoles for the sequestering of metal ions away from proteins in the cytosol.

Reaction steps:
1. a phytochelatin + glutathione => a phytochelatin + glycine (EC 2.3.2.15; 2.3.2.15-RXN)
   enzyme: phytochelatin synthase, encoded by MtrunA17_Chr3g0106781, MtrunA17_Chr3g0124611, MtrunA17_Chr5g0438351, MtrunA17_Chr6g0487461, MtrunA17_Chr7g0261531, MtrunA17_Chr7g0261551

Genes (6): MtrunA17_Chr3g0106781, MtrunA17_Chr3g0124611, MtrunA17_Chr5g0438351, MtrunA17_Chr6g0487461, MtrunA17_Chr7g0261531, MtrunA17_Chr7g0261551
